L-isoleucine biosynthesis in Syntrophomonas zehnderi OL-4

Class: Amino-acid biosynthesis. Proteins placed by automatic annotation (unreviewed entries).

Sub-pathway: 2-oxobutanoate from pyruvate
Step 1 of 3: (R)-citramalate synthase (EC 2.3.3.21). Genes: 2044 (A0A0E3W3I9)
  pyruvate + acetyl-CoA + H2O = (3R)-citramalate + CoA + H(+) [RHEA:19045]

Sub-pathway: L-isoleucine from 2-oxobutanoate
Step 1 of 4: acetolactate synthase (EC 2.2.1.6). Genes: 2050 (A0A0E4C975), 2051 (A0A0E4GBY4)
  2 pyruvate + H(+) = (2S)-2-acetolactate + CO2 [RHEA:25249]
Step 2 of 4: ketol-acid reductoisomerase (NADP(+)) (EC 1.1.1.86); ketol-acid reductoisomerase [NAD(P)(+)] (EC 1.1.1.383). Genes: ilvC (2049, A0A0E3W3J0)
  (2R)-2,3-dihydroxy-3-methylbutanoate + NADP(+) = (2S)-2-acetolactate + NADPH + H(+) [RHEA:22068]
  (2R,3R)-2,3-dihydroxy-3-methylpentanoate + NADP(+) = (S)-2-ethyl-2-hydroxy-3-oxobutanoate + NADPH + H(+) [RHEA:13493]
Step 3 of 4: dihydroxy-acid dehydratase (EC 4.2.1.9). Genes: ilvD (2052, A0A0E4C953)
  (2R,3R)-2,3-dihydroxy-3-methylpentanoate = (S)-3-methyl-2-oxopentanoate + H2O [RHEA:27694]
  (2R)-2,3-dihydroxy-3-methylbutanoate = 3-methyl-2-oxobutanoate + H2O [RHEA:24809]
Step 4 of 4: branched-chain-amino-acid transaminase (EC 2.6.1.42). Genes: 1870 (A0A0E3W3F5)
  L-isoleucine + 2-oxoglutarate = (S)-3-methyl-2-oxopentanoate + L-glutamate [RHEA:24801]
  L-valine + 2-oxoglutarate = 3-methyl-2-oxobutanoate + L-glutamate [RHEA:24813]
  L-leucine + 2-oxoglutarate = 4-methyl-2-oxopentanoate + L-glutamate [RHEA:18321]
